Protoheme biosynthesis in Nocardioides guangzhouensis

Class: Porphyrin-containing compound metabolism. Proteins placed by automatic annotation (unreviewed entries).

Member: coproporphyrinogen III oxidase (coproporphyrin-forming) (EC 1.3.3.15). Genes: hemG (EKO23_12295, A0A4Q4ZC44)
  coproporphyrinogen III + 3 O2 = coproporphyrin III + 3 H2O2 [RHEA:43436]
Member: coproporphyrin ferrochelatase (EC 4.99.1.9). Genes: cpfC (EKO23_06935, A0A4Q4ZFW0)
  Fe-coproporphyrin III + 2 H(+) = coproporphyrin III + Fe(2+) [RHEA:49572]
